D-ribose degradation in Pogona vitticeps

Class: Carbohydrate metabolism. Proteins placed by automatic annotation (unreviewed entries).

Sub-pathway: D-ribose 5-phosphate from beta-D-ribopyranose
Step 2 of 2: ribokinase (EC 2.7.1.15). Genes: RBKS (A0A6J0TKK7)
  D-ribose + ATP = D-ribose 5-phosphate + ADP + H(+) [RHEA:13697]
